DTDP-L-rhamnose biosynthesis in [Clostridium] leptum DSM 753

Class: Carbohydrate biosynthesis. Proteins placed by automatic annotation (unreviewed entries).

Member: dTDP-4-dehydrorhamnose 3,5-epimerase (EC 5.1.3.13). Genes: rfbC (CH238_04885, A7VZ82)
  dTDP-4-dehydro-6-deoxy-alpha-D-glucose = dTDP-4-dehydro-beta-L-rhamnose [RHEA:16969]
Other members. Genes: rfbD (CH238_04875, A7VZ80)
